Carbapenem biosynthesis - Acinetobacter portensis
KEGG pathway apot00332
Organism: Acinetobacter portensis (Prokaryotes > Bacteria > other Gammaproteobacteria > Acinetobacter)
Projected from a reference pathway through KEGG orthologs, so not all of it need apply to this organism.
Class: Metabolism > Biosynthesis of other secondary metabolites

Carbapenems are broad-spectrum beta-lactam antibiotics, which are often considered as the antibiotics of last resort. A naturally occurring carbapenem, thienamycin, was first discovered in Streptomyces cattleya. This diagram shows how a simple carbapenem, carbapenem-3-carboxylate, is synthesized from malonyl-CoA and pyrroline-5-carboxylate. For structurally complex carbapenems, such as thienamycin, olivanic acid, epi-thienamycin and carbapenems of the OA-6129 group, uncertainty remains about the mechanism and timing for the inversion of the C-5 carbapenam bridgehead, the desaturation of the C-2/C-3 bond and the attachment of the C-2 and C-6 side chains.

## Reactions
L-Glutamate => L-Glutamyl 5-phosphate. ATP + L-Glutamate <=> ADP + L-Glutamyl 5-phosphate (R00239, EC 2.7.2.11). Catalysed by glutamate 5-kinase: proB (MZO21_05045).
L-Glutamyl 5-phosphate => L-Glutamate 5-semialdehyde. L-Glutamate 5-semialdehyde + Orthophosphate + NADP+ <=> L-Glutamyl 5-phosphate + NADPH + H+ (R03313, EC 1.2.1.41). Catalysed by glutamate-5-semialdehyde dehydrogenase: MZO21_10620.
